Protein glycosylation in Oryzihumus leptocrescens

Class: Protein modification. Proteins placed by automatic annotation (unreviewed entries).

Other members. Genes: FB474_0366 (A0A542ZFD2)
